A KEGG organism pathway
Organism: Streptomyces xanthii (Prokaryotes > Bacteria > Actinomycetota > Streptomyces)
Genes are placed on KEGG's reference pathway by orthology. The organism may not use every step.

[Reaction sequence 1]
Step 1: UDP => dUDP. dUDP + Thioredoxin disulfide + H2O <=> Thioredoxin + UDP (R02018, EC 1.17.4.1). Catalysed by ribonucleoside-diphosphate reductase alpha chain: IAG42_08690, IAG42_11615; ribonucleoside-diphosphate reductase beta chain: IAG42_11620.
Step 2: dUDP <=> dUTP. ATP + dUDP <=> ADP + dUTP (R02331, EC 2.7.4.6). Catalysed by nucleoside-diphosphate kinase: ndk (IAG42_23625).
Step 3: dUTP => dUMP. dUTP + H2O <=> dUMP + Diphosphate (R02100, EC 3.6.1.23). Catalysed by dUTP diphosphatase: dut (IAG42_08400).
Step 4: dUMP => dTMP. dUMP + 5,10-Methylenetetrahydrofolate <=> Dihydrofolate + dTMP (R02101, EC 2.1.1.45). Catalysed by thymidylate synthase: IAG42_36185.
Step 5: dTMP => dTDP. ATP + dTMP <=> ADP + dTDP (R02094, EC 2.7.4.9). Catalysed by dTMP kinase: IAG42_19420.
Step 6: dTDP <=> dTTP. ATP + dTDP <=> ADP + dTTP (R02093, EC 2.7.4.6). Catalysed by nucleoside-diphosphate kinase: ndk.

[Reaction sequence 2]
Step 1: UMP <=> UDP. ATP + UMP <=> ADP + UDP (R00158, EC 2.7.4.22). Catalysed by uridylate kinase: IAG42_09550.
Step 2: UDP <=> UTP. ATP + UDP <=> ADP + UTP (R00156, EC 2.7.4.6). Catalysed by nucleoside-diphosphate kinase: ndk.
Step 3: UTP => CTP. ATP + UTP + Ammonia <=> ADP + Orthophosphate + CTP (R00571, EC 6.3.4.2). Catalysed by CTP synthase: IAG42_27990. Alternatively: ATP + UTP + L-Glutamine + H2O <=> ADP + Orthophosphate + CTP + L-Glutamate (R00573, EC 6.3.4.2). Catalysed by CTP synthase: IAG42_27990.
Step 4: CTP <=> CDP. ATP + CDP <=> ADP + CTP (R00570, EC 2.7.4.6). Catalysed by nucleoside-diphosphate kinase: ndk.

[Reaction sequence 3]
Step 1: ADP => dADP. dADP + Thioredoxin disulfide + H2O <=> Thioredoxin + ADP (R02017, EC 1.17.4.1). Catalysed by ribonucleoside-diphosphate reductase alpha chain: IAG42_08690, IAG42_11615; ribonucleoside-diphosphate reductase beta chain: IAG42_11620.
Step 2: dADP => dATP. ATP + dADP <=> ADP + dATP (R01137, EC 2.7.4.6). Catalysed by nucleoside-diphosphate kinase: ndk.
Step 3: New starting compound: GDP => dGDP. dGDP + Thioredoxin disulfide + H2O <=> GDP + Thioredoxin (R02019, EC 1.17.4.1). Catalysed by ribonucleoside-diphosphate reductase alpha chain: IAG42_08690, IAG42_11615; ribonucleoside-diphosphate reductase beta chain: IAG42_11620.
Step 4: dGDP => dGTP. ATP + dGDP <=> ADP + dGTP (R01857, EC 2.7.4.6). Catalysed by nucleoside-diphosphate kinase: ndk.
Step 5: New starting compound: CDP => dCDP. dCDP + Thioredoxin disulfide + H2O <=> Thioredoxin + CDP (R02024, EC 1.17.4.1). Catalysed by ribonucleoside-diphosphate reductase alpha chain: IAG42_08690, IAG42_11615; ribonucleoside-diphosphate reductase beta chain: IAG42_11620.
Step 6: dCDP <=> dCTP. ATP + dCDP <=> ADP + dCTP (R02326, EC 2.7.4.6). Catalysed by nucleoside-diphosphate kinase: ndk.
Step 7: New starting compound: UDP => dUDP. Reaction R02018 (IAG42_08690, IAG42_11615, IAG42_11620), as in step 1 of reaction sequence 1.
Step 8: dUDP <=> dUTP. Reaction R02331 (ndk), as in step 2 of reaction sequence 1.

[Reaction sequence 4]
Step 1: L-Glutamine => Carbamoyl phosphate. 2 ATP + L-Glutamine + HCO3- + H2O <=> 2 ADP + Orthophosphate + L-Glutamate + Carbamoyl phosphate (R00575, EC 6.3.5.5). Catalysed by carbamoyl-phosphate synthase large subunit: carB (IAG42_29710); carbamoyl-phosphate synthase small subunit: carA (IAG42_29705).
Step 2: Carbamoyl phosphate => N-Carbamoyl-L-aspartate. Carbamoyl phosphate + L-Aspartate <=> Orthophosphate + N-Carbamoyl-L-aspartate (R01397, EC 2.1.3.2). Catalysed by aspartate carbamoyltransferase catalytic subunit: IAG42_29690.
Step 3: N-Carbamoyl-L-aspartate <=> (S)-Dihydroorotate. (S)-Dihydroorotate + H2O <=> N-Carbamoyl-L-aspartate (R01993, EC 3.5.2.3). Catalysed by dihydroorotase: IAG42_29695.
Step 4: (S)-Dihydroorotate <=> Orotate. (S)-Dihydroorotate + Quinone <=> Orotate + Hydroquinone (R01868, EC 1.3.5.2). Catalysed by dihydroorotate dehydrogenase: IAG42_29715.
Step 5: Orotate + 5-Phospho-alpha-D-ribose 1-diphosphate <=> Orotidine 5'-phosphate. Orotidine 5'-phosphate + Diphosphate <=> Orotate + 5-Phospho-alpha-D-ribose 1-diphosphate (R01870, EC 2.4.2.10). Catalysed by orotate phosphoribosyltransferase: IAG42_18795.
Step 6: Orotidine 5'-phosphate => UMP. Orotidine 5'-phosphate <=> UMP + CO2 (R00965, EC 4.1.1.23). Catalysed by orotidine-5'-phosphate decarboxylase: pyrF (IAG42_29720).

[Reaction sequence 5 (genes listed for only part of it)]
Step 1: Uracil <=> 5,6-Dihydrouracil. Reaction R00978 or R00977. No gene is listed for this step.
Step 2: 5,6-Dihydrouracil <=> 3-Ureidopropionate. 5,6-Dihydrouracil + H2O <=> 3-Ureidopropionate (R02269, EC 3.5.2.2). Catalysed by dihydropyrimidinase: hydA (IAG42_06545).
Step 3: 3-Ureidopropionate => beta-Alanine. 3-Ureidopropionate + H2O <=> beta-Alanine + CO2 + Ammonia (R00905, EC 3.5.1.6). Catalysed by beta-ureidopropionase: IAG42_06550, IAG42_06565; beta-ureidopropionase / N-carbamoyl-L-amino-acid hydrolase: IAG42_21020.
Step 4: New starting compound: Thymine <=> (R)-5,6-Dihydrothymine. Reaction R01415 or R11026. No gene is listed for this step.
Step 5: (R)-5,6-Dihydrothymine <=> (R)-3-Ureidoisobutyrate. (R)-5,6-Dihydrothymine + H2O <=> (R)-3-Ureidoisobutyrate (R03055, EC 3.5.2.2). Catalysed by dihydropyrimidinase: hydA.
Step 6: (R)-3-Ureidoisobutyrate => (R)-3-Amino-2-methylpropanoate. (R)-3-Ureidoisobutyrate + H2O <=> (R)-3-Amino-2-methylpropanoate + CO2 + Ammonia (R04666, EC 3.5.1.6). Catalysed by beta-ureidopropionase: IAG42_06550, IAG42_06565; beta-ureidopropionase / N-carbamoyl-L-amino-acid hydrolase: IAG42_21020.

[Further reactions]
- 3-Oxopropanoate => 3-Hydroxypropanoate. 3-Hydroxypropanoate + NADP+ <=> 3-Oxopropanoate + NADPH + H+ (R09289, EC 1.1.1.-). Catalysed by 3-hydroxypropanoate dehydrogenase: IAG42_12495.
- Uracil => UMP. UMP + Diphosphate <=> Uracil + 5-Phospho-alpha-D-ribose 1-diphosphate (R00966, EC 2.4.2.9). Catalysed by uracil phosphoribosyltransferase: upp (IAG42_17125); pyrimidine operon attenuation protein / uracil phosphoribosyltransferase: pyrR (IAG42_29685).
- UMP => Uridine. UMP + H2O <=> Uridine + Orthophosphate (R00963, EC 3.1.3.5). Catalysed by 5'-nucleotidase: IAG42_16440; 5'-nucleotidase: IAG42_22205; 5'/3'-nucleotidase: IAG42_36115.
- Uridine => UMP. ATP + Uridine <=> ADP + UMP (R00964, EC 2.7.1.48). Catalysed by uridine kinase: IAG42_13165.
- Uracil <=> Pseudouridine 5'-phosphate. Uracil + D-Ribose 5-phosphate <=> Pseudouridine 5'-phosphate + H2O (R01055, EC 4.2.1.70). Catalysed by pseudouridylate synthase: IAG42_27045.
- Uridine => UMP. UTP + Uridine <=> UDP + UMP (R00967). Catalysed by uridine kinase: IAG42_13165.
- Uridine => UMP. GTP + Uridine <=> GDP + UMP (R00968, EC 2.7.1.48). Catalysed by uridine kinase: IAG42_13165.
- Uridine => UMP. ITP + Uridine <=> IDP + UMP (R00970). Catalysed by uridine kinase: IAG42_13165.
- Uridine => UMP. dGTP + Uridine <=> dGDP + UMP (R01880). Catalysed by uridine kinase: IAG42_13165.
- Uridine => UMP. dTTP + Uridine <=> dTDP + UMP (R02097). Catalysed by uridine kinase: IAG42_13165.
- Uridine => UMP. dCTP + Uridine <=> dCDP + UMP (R02327). Catalysed by uridine kinase: IAG42_13165.
- Uridine => UMP. dUTP + Uridine <=> dUDP + UMP (R02332). Catalysed by uridine kinase: IAG42_13165.
- dUMP => dUDP. ATP + dUMP <=> ADP + dUDP (R02098, EC 2.7.4.9). Catalysed by dTMP kinase: IAG42_19420.
- dUMP => Deoxyuridine. dUMP + H2O <=> Deoxyuridine + Orthophosphate (R02102, EC 3.1.3.5). Catalysed by 5'-nucleotidase: IAG42_16440; 5'-nucleotidase: IAG42_22205; 5'/3'-nucleotidase: IAG42_36115.
- Deoxyuridine => dUMP. ATP + Deoxyuridine <=> ADP + dUMP (R02099, EC 2.7.1.21). Catalysed by thymidine kinase: IAG42_08480.
- Deoxyuridine <=> Uracil. Deoxyuridine + Orthophosphate <=> Uracil + 2-Deoxy-D-ribose 1-phosphate (R02484, EC 2.4.2.4). Catalysed by thymidine phosphorylase: IAG42_13250.
- dTMP => Thymidine. dTMP + H2O <=> Thymidine + Orthophosphate (R01569, EC 3.1.3.5). Catalysed by 5'-nucleotidase: IAG42_16440; 5'-nucleotidase: IAG42_22205; 5'/3'-nucleotidase: IAG42_36115.
- Thymidine => dTMP. ATP + Thymidine <=> ADP + dTMP (R01567, EC 2.7.1.21). Catalysed by thymidine kinase: IAG42_08480.
- Thymidine <=> Thymine + 2-Deoxy-D-ribose 1-phosphate. Thymidine + Orthophosphate <=> Thymine + 2-Deoxy-D-ribose 1-phosphate (R01570, EC 2.4.2.4). Catalysed by thymidine phosphorylase: IAG42_13250.
- dTTP => dTMP. dTTP + H2O <=> dTMP + Diphosphate (R11323, EC 3.6.1.-). Catalysed by nucleoside triphosphate pyrophosphatase: maf (IAG42_13075).
- UTP => UMP. UTP + H2O <=> UMP + Diphosphate (R00662, EC 3.6.1.-). Catalysed by nucleoside triphosphate pyrophosphatase: maf.
- CTP => CMP. CTP + H2O <=> CMP + Diphosphate (R00515, EC 3.6.1.-). Catalysed by nucleoside triphosphate pyrophosphatase: maf.
- Cytosine => Uracil. Cytosine + H2O <=> Uracil + Ammonia (R00974, EC 3.5.4.1). Catalysed by cytosine/creatinine deaminase: IAG42_04900, IAG42_14485; cytosine/creatinine deaminase: IAG42_14970.
- Cytidine => CMP. ATP + Cytidine <=> ADP + CMP (R00513, EC 2.7.1.48). Catalysed by uridine kinase: IAG42_13165.
- CMP => Cytidine. CMP + H2O <=> Cytidine + Orthophosphate (R00511, EC 3.1.3.5). Catalysed by 5'-nucleotidase: IAG42_16440; 5'-nucleotidase: IAG42_22205; 5'/3'-nucleotidase: IAG42_36115.
- Cytidine => CMP. UTP + Cytidine <=> UDP + CMP (R00516). Catalysed by uridine kinase: IAG42_13165.
- CMP <=> CDP. ATP + CMP <=> ADP + CDP (R00512, EC 2.7.4.25). Catalysed by CMP/dCMP kinase: IAG42_28070.
- dCMP => Deoxycytidine. dCMP + H2O <=> Deoxycytidine + Orthophosphate (R01664, EC 3.1.3.5). Catalysed by 5'-nucleotidase: IAG42_16440; 5'-nucleotidase: IAG42_22205; 5'/3'-nucleotidase: IAG42_36115.
- dCMP <=> dCDP. ATP + dCMP <=> ADP + dCDP (R01665, EC 2.7.4.25). Catalysed by CMP/dCMP kinase: IAG42_28070.
- 2'-Deoxy-5-hydroxymethylcytidine-5'-diphosphate => 2'-Deoxy-5-hydroxymethylcytidine-5'-triphosphate. 2'-Deoxy-5-hydroxymethylcytidine-5'-diphosphate + ATP <=> 2'-Deoxy-5-hydroxymethylcytidine-5'-triphosphate + ADP (R00139, EC 2.7.4.6). Catalysed by nucleoside-diphosphate kinase: ndk.
- Deoxycytidine => Deoxyuridine. Deoxycytidine + H2O <=> Deoxyuridine + Ammonia (R02485, EC 3.5.4.5). Catalysed by cytidine deaminase: IAG42_20210, IAG42_21470, IAG42_13255.
- dCTP => dUTP. dCTP + H2O <=> dUTP + Ammonia (R02325, EC 3.5.4.13). Catalysed by dCTP deaminase: IAG42_18590.
- Cytidine => CMP. GTP + Cytidine <=> GDP + CMP (R00517, EC 2.7.1.48). Catalysed by uridine kinase: IAG42_13165.
- Cytidine => CMP. dATP + Cytidine <=> dADP + CMP (R01548). Catalysed by uridine kinase: IAG42_13165.
- Cytidine => Uridine. Cytidine + H2O <=> Uridine + Ammonia (R01878, EC 3.5.4.5). Catalysed by cytidine deaminase: IAG42_20210, IAG42_21470, IAG42_13255.
- Cytidine => CMP. dGTP + Cytidine <=> dGDP + CMP (R02091). Catalysed by uridine kinase: IAG42_13165.
- Cytidine => CMP. dCTP + Cytidine <=> dCDP + CMP (R02371). Catalysed by uridine kinase: IAG42_13165.
- Cytidine => CMP. dUTP + Cytidine <=> dUDP + CMP (R02372). Catalysed by uridine kinase: IAG42_13165.
- 5-Methylcytosine => Thymine. 5-Methylcytosine + H2O <=> Thymine + Ammonia (R01411, EC 3.5.4.1). Catalysed by cytosine/creatinine deaminase: IAG42_04900, IAG42_14485; cytosine/creatinine deaminase: IAG42_14970.
- 2',3'-Cyclic UMP => 3'-UMP. 2',3'-Cyclic UMP + H2O <=> 3'-UMP (R03538, EC 3.1.4.16). Catalysed by 2',3'-cyclic-nucleotide 2'-phosphodiesterase / 3'-nucleotidase: IAG42_26770.
- 3'-UMP => Uridine. 3'-UMP + H2O <=> Uridine + Orthophosphate (R01877, EC 3.1.3.6). Catalysed by 2',3'-cyclic-nucleotide 2'-phosphodiesterase / 3'-nucleotidase: IAG42_26770; 5'/3'-nucleotidase: IAG42_36115.
- 2',3'-Cyclic CMP => 3'-CMP. 2',3'-Cyclic CMP + H2O <=> 3'-CMP (R03929, EC 3.1.4.16). Catalysed by 2',3'-cyclic-nucleotide 2'-phosphodiesterase / 3'-nucleotidase: IAG42_26770.
- 3'-CMP => Cytidine. 3'-CMP + H2O <=> Cytidine + Orthophosphate (R02370, EC 3.1.3.6). Catalysed by 2',3'-cyclic-nucleotide 2'-phosphodiesterase / 3'-nucleotidase: IAG42_26770; 5'/3'-nucleotidase: IAG42_36115.

The pathway described above: Pyrimidine metabolism - Streptomyces xanthii
KEGG pathway sxn00240
Class: Metabolism > Nucleotide metabolism

[Modules complete in this genome]
- Pyrimidine ribonucleotide biosynthesis, UMP => UDP/UTP,CDP/CTP (M00052)
- Deoxyribonucleotide biosynthesis, ADP/GDP/CDP/UDP => dATP/dGTP/dCTP/dUTP (M00053)
- Pyrimidine deoxyribonucleotide biosynthesis, UDP => dTTP (M00938)
